Organism: Maribacter orientalis. Proteins placed by automatic annotation (unreviewed entries).

Sub-pathway: CoA from (R)-pantothenate
Step 1 of 5: pantothenate kinase (EC 2.7.1.33). Genes: coaX (SAMN04488008_102194, A0A1H7K194)
  (R)-pantothenate + ATP = (R)-4'-phosphopantothenate + ADP + H(+) [RHEA:16373]
Step 3 of 5: phosphopantothenoylcysteine decarboxylase (EC 4.1.1.36); phosphopantothenate--cysteine ligase (CTP) (EC 6.3.2.5). Genes: coaBC (SAMN04488008_101550, A0A1H7HHE6)
  N-[(R)-4-phosphopantothenoyl]-L-cysteine + H(+) = (R)-4'-phosphopantetheine + CO2 [RHEA:16793]
  (R)-4'-phosphopantothenate + L-cysteine + CTP = N-[(R)-4-phosphopantothenoyl]-L-cysteine + CMP + diphosphate + H(+) [RHEA:19397]
Step 4 of 5: pantetheine-phosphate adenylyltransferase (EC 2.7.7.3). Genes: coaD (SAMN04488008_11356, A0A1H7WXD1)
  (R)-4'-phosphopantetheine + ATP + H(+) = 3'-dephospho-CoA + diphosphate [RHEA:19801]
Step 5 of 5: dephospho-CoA kinase (EC 2.7.1.24). Genes: coaE (SAMN04488008_101556, A0A1H7HCZ4)
  3'-dephospho-CoA + ATP = ADP + CoA + H(+) [RHEA:18245]

Pathway: coenzyme A biosynthesis (cofactor biosynthesis) in Maribacter orientalis.
